Acylcarnitine 4-phenylbutanoylcarnitine (SMP0123532, PW124988)

Organism: Homo sapiens
Category: Metabolite Pathway / Metabolic

Summary
4-phenylbutanoylcarnitine is an acylcarnitine. The general role of acylcarnitines is to transport acyl-groups, organic acids and fatty acids, from the cytoplasm into the mitochondria so that they can be broken down to produce energy. As part of this process, 4-phenylbutanoic acid is first transported into the cell via the long-chain fatty acid transport protein 1 (FATP1). Once inside the cell it undergoes a reaction to form an acyl-CoA derivative called 4-phenylbutanoyl-CoA. This reaction is facilitated by the long-chain fatty-acid CoA ligase 1 protein, which adds a CoA moiety to appropriate acyl groups. Many acyl-CoA groups will then further react with other zwitterionic compounds such as carnitine (to form acylcarnitines) and amino acids (to form acyl amides). The carnitine needed to form acylcarnitines inside the cell is transported into the cell by the organic cation/carnitine transporter 2. In forming an acylcarnitine derivative, 4-phenylbutanoyl-CoA reacts with L-carnitine to form 4-phenylbutanoylcarnitine. This reaction is catalyzed by carnitine O-palmitoyltransferase. This enzyme resides in the mitochondrial outer membrane. While this reaction takes place, the 4-phenylbutanoylcarnitine is moved into the mitochondrial intermembrane space. Following the reaction, the newly synthesized acylcarnitine is transported into the mitochondrial matrix by a mitochondrial carnitine/acylcarnitine carrier protein found in the mitochondrial inner membrane. Once in the matrix, 4-phenylbutanoylcarnitine can react with the carnitine O-palmitoyltransferase 2 enzyme found in the mitochondrial inner membrane to once again form 4-phenylbutanoyl-CoA and L-carnitine. 4-phenylbutanoyl-CoA then enters into the mitochondrial beta-oxidation pathway to form aceytl-CoA. Acetyl-CoA can go on to enter the TCA cycle, or it can react with L-carnitine to form L-acetylcarnitine in a reaction catalyzed by Carnitine O-acetyltransferase. This reaction can occur in both directions, and L-acetylcarnitine and CoA can react to form acetyl-CoA and L-carnitine in certain circumstances. Finally, acetyl-CoA in the cytosol can be catalyzed by acetyl-CoA carboxylase 1 to form malonyl-CoA, which inhibits the action of carnitine O-palmitoyltransferase 1, thereby preventing 4-phenylbutanoylcarnitine from forming and thereby preventing it from being transported into the mitochondria.

Proteins
Carnitine O-palmitoyltransferase 1, liver isoform (CPT1A, P50416); Long-chain fatty acid transport protein 1 (SLC27A1, Q6PCB7); Mitochondrial carnitine/acylcarnitine carrier protein (SLC25A20, O43772); Long-chain-fatty-acid--CoA ligase 1 (ACSL1, P33121); Acetyl-CoA carboxylase 1 (ACACA, Q13085); Malonyl-CoA decarboxylase, mitochondrial (MLYCD, O95822); Carnitine O-palmitoyltransferase 2, mitochondrial (CPT2, P23786); Carnitine O-acetyltransferase (CRAT, P43155); Transporter

Genes in the diagram
SLC22A5

Compounds and other labels in the diagram
Acetyl-CoA; Adenosine monophosphate; Adenosine triphosphate; Biotin; Carbon dioxide; Coenzyme A; Fatty Acids; L-Acetylcarnitine; L-Carnitine; Magnesium; Malonyl-CoA; Manganese; Pyrophosphate

Reactions among these elements
1. Malonyl-CoA => Acetyl-CoA + Carbon dioxide; catalyst: Malonyl-CoA decarboxylase, mitochondrial (MLYCD)
2. Acetyl-CoA + L-Carnitine <=> L-Acetylcarnitine + Coenzyme A; catalyst: Carnitine O-acetyltransferase (CRAT)
3. L-Acetylcarnitine + L-Carnitine => Acetyl-CoA + Coenzyme A; catalyst: Carnitine O-acetyltransferase (CRAT)
4. Acetyl-CoA => Malonyl-CoA; catalyst: Acetyl-CoA carboxylase 1 (ACACA)

References
PMID 1607358, PMID 8584017, PMID 14702039, PMID 12189492, PMID 7892212